# RNA biosynthesis > DNA-dependent RNA polymerase (Pol) complexes > Pol V catalytic components > subunit 2

Organism: Panicum hallii
Source: MapMan bin assignment (PLAZA 5.0)

Genes assigned to this bin (2):
- Pahal.6G048600
- Pahal.7G309800

Identifier: 15.1.5.2
Parent bin: RNA biosynthesis > DNA-dependent RNA polymerase (Pol) complexes > Pol V catalytic components
